# Viral life cycle - HIV-1 - Bifidobacterium actinocoloniiforme
KEGG pathway bact03250
Organism: Bifidobacterium actinocoloniiforme (Prokaryotes > Bacteria > Actinomycetota > Bifidobacterium)
The steps and any description are KEGG's general ones. This genome's genes are matched to them by orthology.
Class: Genetic Information Processing > Information processing in viruses

Genes
  AB656_02625: peptidylprolyl isomerase [K03767; EC 5.2.1.8]
